Organism: Photorhabdus stackebrandtii. Proteins placed by automatic annotation (unreviewed entries).

Member: mannonate dehydratase (EC 4.2.1.8). Genes: uxuA (C5470_10810, A0A7X5TMC4)
  D-mannonate = 2-dehydro-3-deoxy-D-gluconate + H2O [RHEA:20097]
Member: glucuronate isomerase (EC 5.3.1.12). Genes: uxaC (C5470_10840, A0A7X5QM09)
  aldehydo-D-galacturonate = keto-D-tagaturonate [RHEA:27702]
  D-glucuronate = D-fructuronate [RHEA:13049]

Pathway: pentose and glucuronate interconversion (carbohydrate metabolism) in Photorhabdus stackebrandtii.
